A KEGG organism pathway
Organism: Streptococcus gordonii (Prokaryotes > Bacteria > Bacilli > Streptococcus)
Genes are placed on KEGG's reference pathway by orthology. The organism may not use every step.

[Reaction sequence 1]
1. L-Glutamate => N-Acetyl-L-glutamate. Acetyl-CoA + L-Glutamate <=> CoA + N-Acetyl-L-glutamate (R00259, EC 2.3.1.1). Catalysed by glutamate N-acetyltransferase / amino-acid N-acetyltransferase: argJ (SGO_1568).
2. N-Acetyl-L-glutamate => N-Acetyl-L-glutamate 5-phosphate. ATP + N-Acetyl-L-glutamate <=> ADP + N-Acetyl-L-glutamate 5-phosphate (R02649, EC 2.7.2.8). Catalysed by acetylglutamate kinase: argB (SGO_1567).
3. N-Acetyl-L-glutamate 5-phosphate => N-Acetyl-L-glutamate 5-semialdehyde. N-Acetyl-L-glutamate 5-semialdehyde + Orthophosphate + NADP+ <=> N-Acetyl-L-glutamate 5-phosphate + NADPH + H+ (R03443, EC 1.2.1.38). Catalysed by N-acetyl-gamma-glutamyl-phosphate reductase: argC (SGO_1569).
4. N-Acetyl-L-glutamate 5-semialdehyde => N-Acetylornithine. N-Acetylornithine + 2-Oxoglutarate <=> N-Acetyl-L-glutamate 5-semialdehyde + L-Glutamate (R02283, EC 2.6.1.11). Catalysed by acetylornithine/N-succinyldiaminopimelate aminotransferase: argD (SGO_1566).
5. N-Acetylornithine <=> L-Ornithine. N-Acetylornithine + L-Glutamate <=> L-Ornithine + N-Acetyl-L-glutamate (R02282, EC 2.3.1.35). Catalysed by glutamate N-acetyltransferase / amino-acid N-acetyltransferase: argJ.

[Reaction sequence 2]
1. Carbamoyl phosphate + L-Ornithine => L-Citrulline. Carbamoyl phosphate + L-Ornithine <=> Orthophosphate + L-Citrulline (R01398, EC 2.1.3.3). Catalysed by ornithine carbamoyltransferase: arcB (SGO_1592).
2. L-Citrulline + L-Aspartate => N-(L-Arginino)succinate. ATP + L-Citrulline + L-Aspartate <=> AMP + Diphosphate + N-(L-Arginino)succinate (R01954, EC 6.3.4.5). Catalysed by argininosuccinate synthase: argG (SGO_0175).
3. N-(L-Arginino)succinate => L-Arginine + Fumarate. N-(L-Arginino)succinate <=> Fumarate + L-Arginine (R01086, EC 4.3.2.1). Catalysed by argininosuccinate lyase: argH (SGO_0176).

[Reaction sequence 3 (genes listed for only part of it)]
1. Ammonia => L-Glutamine. ATP + L-Glutamate + Ammonia <=> ADP + Orthophosphate + L-Glutamine (R00253, EC 6.3.1.2). Catalysed by glutamine synthetase: glnA (SGO_0215).
2. L-Glutamine => Carbamoyl phosphate. 2 ATP + L-Glutamine + HCO3- + H2O <=> 2 ADP + Orthophosphate + L-Glutamate + Carbamoyl phosphate (R00575, EC 6.3.5.5). Catalysed by carbamoyl-phosphate synthase large subunit: carB (SGO_1104); carbamoyl-phosphate synthase small subunit: carA (SGO_1103).
3. Carbamoyl phosphate => L-Citrulline. Reaction R01398 (arcB), as in step 1 of reaction sequence 2.
4. L-Citrulline => N-(L-Arginino)succinate. Reaction R01954 (argG), as in step 2 of reaction sequence 2.
5. N-(L-Arginino)succinate => L-Arginine. Reaction R01086 (argH), as in step 3 of reaction sequence 2.
6. L-Arginine => CO2 + Ammonia. Reaction R13308. No gene is listed for this step.

[Further reactions]
  Ammonia <=> Carbamoyl phosphate. ATP + Ammonia + HCO3- <=> ADP + Carbamoyl phosphate + H2O (R00150, EC 2.7.2.2). Catalysed by carbamate kinase: arcC (SGO_1591).
  L-Glutamate <=> Ammonia. L-Glutamate + NADP+ + H2O <=> 2-Oxoglutarate + Ammonia + NADPH + H+ (R00248, EC 1.4.1.4). Catalysed by glutamate dehydrogenase (NADP+): gdhA (SGO_0276).
  L-Arginine <=> L-Citrulline. L-Arginine + H2O <=> L-Citrulline + Ammonia (R00552, EC 3.5.3.6). Catalysed by arginine deiminase: arcA (SGO_1593).
  L-Glutamine => Ammonia. L-Glutamine + H2O <=> L-Glutamate + Ammonia (R00256, EC 6.3.5.5). Catalysed by carbamoyl-phosphate synthase large subunit: carB; carbamoyl-phosphate synthase small subunit: carA.
  2-Oxoglutarate => L-Glutamate. L-Alanine + 2-Oxoglutarate <=> Pyruvate + L-Glutamate (R00258, EC 2.6.1.2). Catalysed by alanine-synthesizing transaminase: SGO_0429.

[Compounds on the reference map, across all species]
CO2; Ammonia; L-Glutamate; 2-Oxoglutarate; L-Aspartate; L-Arginine; L-Glutamine; L-Ornithine; Urea; Fumarate; Carbamoyl phosphate; L-Citrulline; N-Acetylornithine; N-Acetyl-L-glutamate; Urea-1-carboxylate; N-Acetyl-L-glutamate 5-semialdehyde; N-(L-Arginino)succinate; N-Acetyl-L-glutamate 5-phosphate; N-Acetyl-L-citrulline; LysW-L-glutamate; LysW-L-glutamyl 5-phosphate; LysW-L-glutamate 5-semialdehyde; LysW-L-ornithine

The pathway described above: Arginine biosynthesis - Streptococcus gordonii
KEGG pathway sgo00220
Class: Metabolism > Amino acid metabolism

[Modules complete in this genome]
  Ornithine biosynthesis, glutamate => ornithine (M00028)
  Arginine biosynthesis, ornithine => arginine (M00844)

[Related pathways]
  Citrate cycle (TCA cycle); Pyrimidine metabolism; Alanine, aspartate and glutamate metabolism; Arginine and proline metabolism; D-Amino acid metabolism; Nitrogen metabolism
